One subsystem of Gut microbiome atlas model msp_0235, a genome-scale metabolic model of unclassified Bacteroides (metagenomic species pangenome msp_0235): 18 reactions.
The model file names no subsystems; reactions are grouped by the subsystem or pathway that their identifiers have in BiGG, VMH, KEGG or MetaCyc, so a group may be only a fragment of its pathway.

reaction | equation | compartment | EC | gene rule | PMID
UDPglucose 4-epimerase | UDP-glucose <-> UDP-galactose | cytosol | 5.1.3.2 | - | -
Galactosylglycerol galactohydrolase | H2O + Galactosylglycerol -> Glycerol + Galactose | cytosol | 3.2.1.22 | - | -
ATP:D-galactose 1-phosphotransferase | ATP + Galactose -> ADP + D-Galactose 1-phosphate | cytosol | 2.7.1.6 | - | -
1-alpha-D-Galactosyl-myo-inositol galactohydrolase | H2O + Galactinol -> Galactose + L-Inositol | cytosol | 3.2.1.22 | - | -
Epimelibiose galactohydrolase | H2O + Epimelibiose -> Galactose + D-Mannose | cytosol | 3.2.1.22 | - | -
Melibiitol galactohydrolase | H2O + Melibiitol -> Galactose + Sorbitol | cytosol | 3.2.1.22 | - | -
D-Galactose 6-phosphate ketol-isomerase | 6-Phospho-D-galactose <-> D-Tagatose 6-phosphate | cytosol | 5.3.1.26 | - | -
ATP:D-tagatose-6-phosphate 1-phosphotransferase | ATP + D-Tagatose 6-phosphate -> ADP + D-Tagatose 1,6-biphosphate | cytosol | 2.7.1.11, 2.7.1.144, 2.7.1.145, 2.7.1.56 | - | -
ITP:D-Tagatose 6-phosphate 1-phosphotransferase | ITP + D-Tagatose 6-phosphate <-> IDP + D-Tagatose 1,6-biphosphate | cytosol | 2.7.1.11 | - | -
CTP:D-Tagatose 6-phosphate 1-phosphotransferase | CTP + D-Tagatose 6-phosphate -> CDP + D-Tagatose 1,6-biphosphate | cytosol | 2.7.1.11 | - | -
UTP:D-Tagatose 6-phosphate 1-phosphotransferase | UTP + D-Tagatose 6-phosphate -> UDP + D-Tagatose 1,6-biphosphate | cytosol | 2.7.1.11 | - | -
a-galactosidase (stachyose) | H2O + Stachyose -> Galactose + Melitose | cytosol | 3.2.1.22 | - | -
Raffinose galactohydrolase | H2O + Melitose -> Sucrose + Galactose | cytosol | 3.2.1.22 | - | -
alpha-D-Glucoside glucohydrolase | H2O + Sucrose -> D-Glucose + D-Fructose | cytosol | 3.2.1.20, 3.2.1.26, 3.2.1.48 | - | -
Raffinose fructohydrolase | H2O + Melitose -> D-Fructose + Melibiose | cytosol | 3.2.1.26 | - | -
alpha-D-Glucoside glucohydrolase | H2O + Melibiose -> D-Glucose + Galactose | cytosol | 3.2.1.20, 3.2.1.22 | - | -
Stachyose fructohydrolase | H2O + Stachyose -> D-Fructose + Manninotriose | cytosol | 3.2.1.26 | - | -
rxn03838 | H2O + Manninotriose -> Galactose + Melibiose | cytosol | 3.2.1.22 | - | -

Subsystem: Galactose metabolism